# Glutathione metabolism - Anaerostipes rhamnosivorans
KEGG pathway arf00480
Organism: Anaerostipes rhamnosivorans (Prokaryotes > Bacteria > Clostridia > Anaerostipes)
Derived from the reference map by orthology, which does not show that the pathway is active here.
Class: Metabolism > Metabolism of other amino acids

Reactions
NADP+ => NADPH. Isocitrate + NADP+ <=> 2-Oxoglutarate + CO2 + NADPH + H+ (R00267, EC 1.1.1.42). Catalysed by isocitrate dehydrogenase: AR1Y2_2833.
